A KEGG organism pathway
Organism: Moraxella sp. FZFQ2102 (Prokaryotes > Bacteria > other Gammaproteobacteria > Moraxella)
Genes are placed on KEGG's reference pathway by orthology. The organism may not use every step.

## Reactions
* L-Asparagine => L-Aspartate. L-Asparagine + H2O <=> L-Aspartate + Ammonia (R00485, EC 3.5.1.1). Catalysed by L-asparaginase: NGM44_01105.
* Glycine <=> L-Serine. 5,10-Methylenetetrahydrofolate + Glycine + H2O <=> Tetrahydrofolate + L-Serine (R00945, EC 2.1.2.1). Catalysed by glycine hydroxymethyltransferase: NGM44_07285.

The pathway described above: Cyanoamino acid metabolism - Moraxella sp. FZFQ2102
KEGG pathway mora00460
Class: Metabolism > Metabolism of other amino acids
